Organism: Chenopodium quinoa
Source: MapMan bin assignment (PLAZA 5.0)

Genes assigned to this bin (4):
AUR62012149, LOC110707373, LOC110710530, LOC110722289

MapMan bin: Coenzyme metabolism > tetrahydrofolate metabolism > folyl-polyglutamate synthetase
Identifier: 7.5.6
Parent bin: Coenzyme metabolism > tetrahydrofolate metabolism
